EMBL GEMs Prevotella pallens ATCC 700821: Exchange and demand reactions
Organism: Prevotella pallens ATCC 700821
125 reactions.

Boundary reactions, extracellular space, both ways: D-Glucose; H2O; 2',3'-Cyclic AMP; 2',3'-Cyclic CMP; 2',3'-Cyclic GMP; 2',3'-Cyclic UMP; Meso-2,6-Diaminoheptanedioate; H+; 2-Oxobutanoate; L-Leucine; 3-Hydroxypropanoate; 3-Methylbutanoic acid; L-alanine-D-glutamate-meso-2,6-diaminoheptanedioate; 4-Hydroxy-L-threonine; Chloride; L-Arabinose; L Arabinitol; Acetaldehyde; Acetate; Phosphate; Adenosine; Inosine; Ammonium; Adenine; L-Malate; L-Asparagine; L-Cysteine; D-Alanine; L-Glutamine; L-Threonine; L-Arginine; Allantoin; Cys-Gly; Maltose; Maltotriose; Starch n=1200 repeat units (300 repeat units amylose, 900 repeat units amylopectin, corresponds to potatoe starch); Amylose (n=300 repeat units, alpha-1,4-glc); N-Acetyl-D-glucosamine(anhydrous)N-Acetylmuramic acid; D Arabinose; Fe3+; L-Lysine; L-Aspartate; L-Phenylalanine; Potassium; Methanol; Butyrate (n-C4:0); Calcium; Magnesium; Mn2+; Co2+; Zinc; Succinate; Formate; Oxalate; CO2; Cu2+; O2; L-Cystathionine; Cytidine; Deoxyadenosine; Deoxyinosine; Decanoate (n-C10:0); Deoxycytidine; Deoxyguanosine; D-Lactate; Deoxyuridine; Ethanolamine; Ethanol; H2; Fe2+; Enterochelin; Fe-enterobactin; Fumarate; Sn-Glycero-3-phosphoethanolamine; D-Galactose; Galactitol; Reduced glutathione; D-Glucuronate; Glycolate; Glycogen (n=1500 repeat units) (glc alpha 1,4/6 glc); Glycogen; Glycerol; Guanosine; Oxidized glutathione; Hydrogen peroxide; Guanine; Hydrogen sulfide; Protoheme; L-Histidine; 4-Hydroxyphenylacetate; Hypoxanthine; Hexanoate (n-C6:0); L-Isoleucine; KDO(2)-lipid IV(A); L-alanine-L-glutamate; Maltoheptaose; D-Mannose 1-phosphate; Undecaprenyl diphosphate; Nitrite; Nitrate; Uridine; Octanoate (n-C8:0); Propionate (n-C3:0); L-Prolinylglycine; Pullulan (n=1200 repeat units, alpha-1,4 and alph-1,6 bounds); Pyruvate; Sulfate; L-Valine; Spermidine; Salmochelin-S4-Fe-III; Salmochelin-S4; Sucrose; D-tartrate; Thiamin; Thymidine; Thymine; Toluene; Trehalose; Undecaprenyl phosphate; Uracil; Xanthine; Xanthosine.

Boundary reactions, cytosol, leaves the system: 4-Hydroxy-benzyl alcohol; 5'-deoxyribose; 4-hydroxy-5-methyl-3(2H)-furanone.